EMBL GEMs Labilibacter aurantiacus HQYD1: Central Metabolism
Organism: Labilibacter aurantiacus HQYD1
4 reactions and 5 genes.
The model file names no subsystems; reactions are grouped by the subsystem or pathway that their identifiers have in BiGG, VMH, KEGG or MetaCyc, so a group may be only a fragment of its pathway.

1. Fumarate reductase / succinate dehydrogenase (irreversible) (periplasmic, membrane potential dissipating)
   Menaquinone 8 [cytosol] + Succinate [cytosol] + 2 H+ [periplasm] => Fumarate [cytosol] + 2 H+ [cytosol] + Menaquinol 8 [cytosol]
   Genes: WP_068474043.1 and WP_068474046.1 and WP_068474049.1

2. Isobutyryl-CoA mutase, EC 5.4.99.13
   Butanoyl-CoA <=> Isobutyryl-CoA  (cytosol)

3. Inositol 2-dehydrogenase, EC 1.1.1.18
   Myo-Inositol + NAD+ => H+ + NADH + 2-Inosose  (cytosol)
   Genes: WP_075602030.1

4. Pyruvate,phosphate dikinase., EC 2.7.9.1
   ATP + Phosphate + Pyruvate => AMP + H+ + Phosphoenolpyruvate + Diphosphate  (cytosol)
   Genes: WP_068474939.1